Pathway: Tryptophan metabolism - Paenisporosarcina antarctica
KEGG pathway panc00380
Organism: Paenisporosarcina antarctica (Prokaryotes > Bacteria > Bacilli > Paenisporosarcina)
The steps and any description are KEGG's general ones. This genome's genes are matched to them by orthology.
Class: Metabolism > Amino acid metabolism

Reactions
- L-Tryptophan => L-Formylkynurenine. L-Tryptophan + Oxygen <=> L-Formylkynurenine (R00678, EC 1.13.11.11). Catalysed by tryptophan 2,3-dioxygenase: kynA (E2636_14010).
- L-Formylkynurenine => L-Kynurenine. L-Formylkynurenine + H2O <=> Formate + L-Kynurenine (R01959, EC 3.5.1.9). Catalysed by arylformamidase: kynB (E2636_04345).
- 3-Hydroxy-L-kynurenine => 3-Hydroxyanthranilate. 3-Hydroxy-L-kynurenine + H2O <=> 3-Hydroxyanthranilate + L-Alanine (R02668, EC 3.7.1.3). Catalysed by kynureninase: kynU (E2636_04340).
- 3-Hydroxyanthranilate => Cinnavalininate. 2 3-Hydroxyanthranilate + 4 Oxygen <=> Cinnavalininate + 2 Superoxide + 2 Hydrogen peroxide + 2 H+ (R02670, EC 1.11.1.21, 1.11.1.6). Catalysed by catalase: E2636_00070, E2636_14785; catalase-peroxidase: katG (E2636_01265), katG (E2636_17835).
- Indole-3-acetaldehyde => Indole-3-acetate. Indole-3-acetaldehyde + NAD+ + H2O <=> Indole-3-acetate + NADH + H+ (R02678, EC 1.2.1.3). Catalysed by aldehyde dehydrogenase (NAD+): E2636_08240, E2636_11065.
- L-Tryptophan => Indolepyruvate. L-Tryptophan + H2O + Oxygen <=> Indolepyruvate + Ammonia + Hydrogen peroxide (R00677, EC 1.4.3.2). Catalysed by L-amino-acid oxidase: E2636_12345.
- (Indol-3-yl)acetamide => Indole-3-acetate. (Indol-3-yl)acetamide + H2O <=> Indole-3-acetate + Ammonia (R03096, EC 3.5.1.4). Catalysed by amidase: E2636_13800, E2636_16425.
- L-Formylkynurenine => Formylanthranilate. L-Formylkynurenine + H2O <=> Formylanthranilate + L-Alanine (R03936, EC 3.7.1.3). Catalysed by kynureninase: kynU.
- Formylanthranilate => Anthranilate. Formylanthranilate + H2O <=> Formate + Anthranilate (R00988, EC 3.5.1.9). Catalysed by arylformamidase: kynB.
- L-Kynurenine => Anthranilate. L-Kynurenine + H2O <=> Anthranilate + L-Alanine (R00987, EC 3.7.1.3). Catalysed by kynureninase: kynU.
- 2-Oxoadipate => Glutaryl-CoA. 2-Oxoadipate + CoA + NAD+ <=> Glutaryl-CoA + CO2 + NADH + H+ (R01933, EC 1.2.1.-). Catalysed by dihydrolipoyl dehydrogenase: lpdA (E2636_07350), E2636_08180, lpdA (E2636_10790); 2-oxoglutarate dehydrogenase E2 component (dihydrolipoamide succinyltransferase): odhB (E2636_08475).
- Crotonoyl-CoA => (S)-3-Hydroxybutanoyl-CoA. (S)-3-Hydroxybutanoyl-CoA <=> Crotonoyl-CoA + H2O (R03026, EC 4.2.1.17). Catalysed by enoyl-CoA hydratase: E2636_08250.
- Acetoacetyl-CoA => Acetyl-CoA. 2 Acetyl-CoA <=> CoA + Acetoacetyl-CoA (R00238, EC 2.3.1.9). Catalysed by acetyl-CoA C-acetyltransferase: E2636_00305, E2636_03645, E2636_09705, E2636_13620, E2636_15700.
- 5-Hydroxy-N-formylkynurenine => 5-Hydroxykynurenine. 5-Hydroxy-N-formylkynurenine + H2O <=> 5-Hydroxykynurenine + Formate (R04911, EC 3.5.1.9). Catalysed by arylformamidase: kynB.
- 5-Hydroxyindoleacetaldehyde => 5-Hydroxyindoleacetate. 5-Hydroxyindoleacetaldehyde + NAD+ + H2O <=> 5-Hydroxyindoleacetate + H+ + NADH (R04903, EC 1.2.1.3). Catalysed by aldehyde dehydrogenase (NAD+): E2636_08240, E2636_11065.
